Tryptophan metabolism - Metarhizium acridum
KEGG pathway maw00380
Organism: Metarhizium acridum (Eukaryotes > Fungi > Ascomycetes > Sordariomycetes)
Genes are placed on KEGG's reference pathway by orthology. The organism may not use every step.
Class: Metabolism > Amino acid metabolism

## Tryptophan metabolism, tryptophan => kynurenine => 2-aminomuconate (module M00038, partly present)
1) L-Tryptophan => L-Formylkynurenine. L-Tryptophan + Oxygen <=> L-Formylkynurenine (R00678, EC 1.13.11.52). Catalysed by indoleamine 2,3-dioxygenase: BNA2 (19246780), J3458_005693 (19246933), J3458_002357 (19249775).
2) L-Formylkynurenine => L-Kynurenine. Reaction R01959. No gene is listed for this step.
3) L-Kynurenine => 3-Hydroxy-L-kynurenine. L-Kynurenine + Oxygen + NADPH + H+ <=> 3-Hydroxy-L-kynurenine + NADP+ + H2O (R01960, EC 1.14.13.9). Catalysed by kynurenine 3-monooxygenase: BNA4_1 (19246183).
4) 3-Hydroxy-L-kynurenine => 3-Hydroxyanthranilate. 3-Hydroxy-L-kynurenine + H2O <=> 3-Hydroxyanthranilate + L-Alanine (R02668, EC 3.7.1.3). Catalysed by kynureninase: BNA5_1 (19249776).
5) 3-Hydroxyanthranilate => 2-Amino-3-carboxymuconate semialdehyde. 3-Hydroxyanthranilate + Oxygen <=> 2-Amino-3-carboxymuconate semialdehyde (R02665, EC 1.13.11.6). Catalysed by 3-hydroxyanthranilate 3,4-dioxygenase: BNA1 (19252447).
6) 2-Amino-3-carboxymuconate semialdehyde => 2-Aminomuconate semialdehyde. Reaction R04323. No gene is listed for this step.
7) 2-Aminomuconate semialdehyde => 2-Aminomuconate. Reaction R03889. No gene is listed for this step.

## Further reactions
- 5-Hydroxy-L-tryptophan => Serotonin. 5-Hydroxy-L-tryptophan <=> Serotonin + CO2 (R02701, EC 4.1.1.28). Catalysed by aromatic-L-amino-acid/L-tryptophan decarboxylase: J3458_020515 (19251048).
- L-Tryptophan => Tryptamine. L-Tryptophan <=> Tryptamine + CO2 (R00685, EC 4.1.1.105, 4.1.1.28). Catalysed by aromatic-L-amino-acid/L-tryptophan decarboxylase: J3458_020515.
- L-Tryptophan => Indole. L-Tryptophan + H2O <=> Indole + Pyruvate + Ammonia (R00673, EC 4.1.99.1). Catalysed by tryptophanase: J3458_019562 (19252427).
- 3-Hydroxyanthranilate => Cinnavalininate. 2 3-Hydroxyanthranilate + 4 Oxygen <=> Cinnavalininate + 2 Superoxide + 2 Hydrogen peroxide + 2 H+ (R02670, EC 1.11.1.21, 1.11.1.6). Catalysed by catalase: CAT1_1 (19245505), CAT1_2 (19247428), CAT3 (19248023), cat1_1 (19249700), CAT1_3 (19251295), J3458_013481 (19251839), J3458_020662 (19253728); catalase-peroxidase: J3458_017737 (19250580).
- Indole-3-acetaldehyde => Indole-3-acetate. Indole-3-acetaldehyde + NAD+ + H2O <=> Indole-3-acetate + NADH + H+ (R02678, EC 1.2.1.3). Catalysed by aldehyde dehydrogenase (NAD+): ALD5_1 (19244405), J3458_005072 (19244542), ALD2_5 (19246660), ALD2_1 (19248568), ALD2_8 (19251172), J3458_013129 (19252510), J3458_004954 (90962426).
- L-Tryptophan => Indolepyruvate. L-Tryptophan + H2O + Oxygen <=> Indolepyruvate + Ammonia + Hydrogen peroxide (R00677, EC 1.4.3.2). Catalysed by L-amino-acid oxidase: J3458_021424 (19253589).
- (Indol-3-yl)acetamide => Indole-3-acetate. (Indol-3-yl)acetamide + H2O <=> Indole-3-acetate + Ammonia (R03096, EC 3.5.1.4). Catalysed by amidase: J3458_005520 (19244640), J3458_019639 (19245710), J3458_000337 (19247688), J3458_003336 (19249603), J3458_002839 (19250482), J3458_018875 (19251756), J3458_000217 (19252284).
- 3-Indoleacetonitrile => Indole-3-acetate. 3-Indoleacetonitrile + 2 H2O <=> Indole-3-acetate + Ammonia (R03093, EC 3.5.5.1). Catalysed by nitrilase: J3458_015160 (19249271), J3458_015209 (19253907).
- L-Formylkynurenine => Formylanthranilate. L-Formylkynurenine + H2O <=> Formylanthranilate + L-Alanine (R03936, EC 3.7.1.3). Catalysed by kynureninase: BNA5_1.
- L-Kynurenine => Anthranilate. L-Kynurenine + H2O <=> Anthranilate + L-Alanine (R00987, EC 3.7.1.3). Catalysed by kynureninase: BNA5_1.
- L-Kynurenine => 4-(2-Aminophenyl)-2,4-dioxobutanoate. L-Kynurenine + 2-Oxoglutarate <=> 4-(2-Aminophenyl)-2,4-dioxobutanoate + L-Glutamate (R01956, EC 2.6.1.7). Catalysed by kynurenine aminotransferase: BNA3 (19250081).
- 3-Hydroxy-L-kynurenine => 4-(2-Amino-3-hydroxyphenyl)-2,4-dioxobutanoate. 3-Hydroxy-L-kynurenine + 2-Oxoglutarate <=> 4-(2-Amino-3-hydroxyphenyl)-2,4-dioxobutanoate + L-Glutamate (R04171, EC 2.6.1.7). Catalysed by kynurenine aminotransferase: BNA3.
- 2-Oxoadipate => Glutaryl-CoA. 2-Oxoadipate + CoA + NAD+ <=> Glutaryl-CoA + CO2 + NADH + H+ (R01933, EC 1.2.1.-). Catalysed by dihydrolipoyl dehydrogenase: LPD1_2 (19244422), LPD1_1 (90961541); 2-oxoglutarate dehydrogenase E2 component (dihydrolipoamide succinyltransferase): KGD2_1 (19244440).
- Glutaryl-CoA => Crotonoyl-CoA. Glutaryl-CoA + Electron-transferring flavoprotein <=> Crotonoyl-CoA + Reduced electron-transferring flavoprotein + CO2 (R02488, EC 1.3.8.6). Catalysed by glutaryl-CoA dehydrogenase: J3458_021697 (19245801).
- Crotonoyl-CoA => (S)-3-Hydroxybutanoyl-CoA. (S)-3-Hydroxybutanoyl-CoA <=> Crotonoyl-CoA + H2O (R03026, EC 4.2.1.17). Catalysed by enoyl-CoA hydratase: J3458_007151 (19244942), J3458_019123 (19252149).
- Acetoacetyl-CoA => Acetyl-CoA. 2 Acetyl-CoA <=> CoA + Acetoacetyl-CoA (R00238, EC 2.3.1.9). Catalysed by acetyl-CoA C-acetyltransferase: J3458_001997 (19244993), ERG10_1 (19250919).
- 5-Hydroxy-L-tryptophan => 5-Hydroxy-N-formylkynurenine. 5-Hydroxy-L-tryptophan + Oxygen <=> 5-Hydroxy-N-formylkynurenine (R02702, EC 1.13.11.52). Catalysed by indoleamine 2,3-dioxygenase: BNA2, J3458_005693, J3458_002357.
- 5-Hydroxykynurenine => 5-Hydroxykynurenamine. 5-Hydroxykynurenamine + CO2 <=> 5-Hydroxykynurenine (R04909, EC 4.1.1.28). Catalysed by aromatic-L-amino-acid/L-tryptophan decarboxylase: J3458_020515.
- 5-Hydroxyindoleacetaldehyde => 5-Hydroxyindoleacetate. 5-Hydroxyindoleacetaldehyde + NAD+ + H2O <=> 5-Hydroxyindoleacetate + H+ + NADH (R04903, EC 1.2.1.3). Catalysed by aldehyde dehydrogenase (NAD+): ALD5_1, J3458_005072, ALD2_5, ALD2_1, ALD2_8, J3458_013129, J3458_004954.
- Serotonin => Formyl-5-hydroxykynurenamine. Serotonin + Oxygen <=> Formyl-5-hydroxykynurenamine (R02909, EC 1.13.11.52). Catalysed by indoleamine 2,3-dioxygenase: BNA2, J3458_005693, J3458_002357.
- Melatonin => Formyl-N-acetyl-5-methoxykynurenamine. Melatonin + Oxygen <=> Formyl-N-acetyl-5-methoxykynurenamine (R03628, EC 1.13.11.52). Catalysed by indoleamine 2,3-dioxygenase: BNA2, J3458_005693, J3458_002357.
- Melatonin => 6-Hydroxymelatonin. Melatonin + [Reduced NADPH---hemoprotein reductase] + Oxygen <=> 6-Hydroxymelatonin + [Oxidized NADPH---hemoprotein reductase] + H2O (R03629, EC 1.14.14.1). Catalysed by cytochrome P450 / NADPH-cytochrome P450 reductase: J3458_020461 (19251090).

## Other genes on the map
- ARO8_1 (19251432): aromatic amino acid aminotransferase I / 2-aminoadipate transaminase [K00838; EC 2.6.1.57, 2.6.1.39, 2.6.1.27, 2.6.1.5]
